Pathway: Vitamin B6 metabolism - Cephus cinctus (wheat stem sawfly)
KEGG pathway ccin00750
Organism: Cephus cinctus (wheat stem sawfly) (Eukaryotes > Animals > Insects > Hymenoptera)
The steps and any description are KEGG's general ones. This genome's genes are matched to them by orthology.
Class: Metabolism > Metabolism of cofactors and vitamins

## Reactions
2-Oxo-3-hydroxy-4-phosphobutanoate <=> O-Phospho-4-hydroxy-L-threonine. O-Phospho-4-hydroxy-L-threonine + 2-Oxoglutarate <=> 2-Oxo-3-hydroxy-4-phosphobutanoate + L-Glutamate (R05085, EC 2.6.1.52). Catalysed by phosphoserine aminotransferase: 107265205.
Pyridoxine phosphate => Pyridoxal phosphate. Pyridoxine phosphate + Oxygen <=> Hydrogen peroxide + Pyridoxal phosphate (R00278, EC 1.4.3.5). Catalysed by pyridoxamine 5'-phosphate oxidase: 107272426, 107272434.
Pyridoxal => Pyridoxal phosphate. ATP + Pyridoxal <=> ADP + Pyridoxal phosphate (R00174, EC 2.7.1.35). Catalysed by pyridoxine kinase: Pdxk (107266177).
Pyridoxal phosphate => Pyridoxal. Pyridoxal phosphate + H2O <=> Pyridoxal + Orthophosphate (R00173, EC 3.1.3.74). Catalysed by pyridoxal phosphate phosphatase PHOSPHO2: 107266386.
Pyridoxine <=> Pyridoxal. Pyridoxine + Oxygen <=> Pyridoxal + Hydrogen peroxide (R01711, EC 1.4.3.5). Catalysed by pyridoxamine 5'-phosphate oxidase: 107272426, 107272434.
Pyridoxine => Pyridoxine phosphate. ATP + Pyridoxine <=> ADP + Pyridoxine phosphate (R01909, EC 2.7.1.35). Catalysed by pyridoxine kinase: Pdxk.
Pyridoxine phosphate => Pyridoxine. Pyridoxine + Orthophosphate <=> Pyridoxine phosphate + H2O (R01911, EC 3.1.3.74). Catalysed by pyridoxal phosphate phosphatase PHOSPHO2: 107266386.
Pyridoxamine phosphate => Pyridoxal phosphate. Pyridoxamine phosphate + H2O + Oxygen <=> Pyridoxal phosphate + Ammonia + Hydrogen peroxide (R00277, EC 1.4.3.5). Catalysed by pyridoxamine 5'-phosphate oxidase: 107272426, 107272434.
Pyridoxamine <=> Pyridoxal. Pyridoxamine + H2O + Oxygen <=> Pyridoxal + Ammonia + Hydrogen peroxide (R01710, EC 1.4.3.5). Catalysed by pyridoxamine 5'-phosphate oxidase: 107272426, 107272434.
Pyridoxamine => Pyridoxamine phosphate. ATP + Pyridoxamine <=> ADP + Pyridoxamine phosphate (R02493, EC 2.7.1.35). Catalysed by pyridoxine kinase: Pdxk.
Pyridoxamine phosphate => Pyridoxamine. Pyridoxamine + Orthophosphate <=> Pyridoxamine phosphate + H2O (R02494, EC 3.1.3.74). Catalysed by pyridoxal phosphate phosphatase PHOSPHO2: 107266386.
